Organism: Capsicum annuum
Source: MapMan bin assignment (PLAZA 5.0)

Genes assigned to this bin (2):
- CAN.G1334.2
- CAN.G1020.2

MapMan bin: Coenzyme metabolism > NAD/NADP biosynthesis > de-novo pathway > quinolinate phosphoribosyl transferase
Identifier: 7.9.1.3
Parent bin: Coenzyme metabolism > NAD/NADP biosynthesis > de-novo pathway
